Teichoic acid biosynthesis - Methanosphaera stadtmanae
KEGG pathway mst00552
Organism: Methanosphaera stadtmanae (Prokaryotes > Archaea > Methanobacteriota > Methanosphaera)
The steps and any description are KEGG's general ones. This genome's genes are matched to them by orthology.
Class: Metabolism > Glycan biosynthesis and metabolism

Teichoic acids (TAs) are a class of cell surface glycopolymers found in the cell wall of Gram-positive bacteria. They are anionic polymers consisting of glycerol phosphate (GroP) or ribitol phosphate (RboP) repeat units linked by phosphodiester bonds. There are two types of teichoic acids: wall teichoic acid (WTA), which is attached to peptidoglycan by a disaccharide linkage unit, and lipoteichoic acid (LTA), which is attached to the plasma membrane by the Glc-DAG anchor. The repat units of both WTA and LTA may further be modified by glycosyl residues and/or D-alanine esters, generating structural variations.

[Reactions]
* CDP-choline + (FucNAc4N)1 (GalNAc)2 (Glc)1 (Rib-ol)1 (P)1 (PP-Und)1 => (Cho)1 (FucNAc4N)1 (GalNAc)2 (Glc)1 (Rib-ol)1 (P)2 (PP-Und)1. CDP-choline + G13199 <=> CMP + G13200 (R12821, EC 2.7.8.-). Catalysed by lipopolysaccharide cholinephosphotransferase: Msp_0060.
* di-trans,poly-cis-Undecaprenyl diphosphate => di-trans,poly-cis-Undecaprenyl phosphate. di-trans,poly-cis-Undecaprenyl diphosphate + H2O <=> di-trans,poly-cis-Undecaprenyl phosphate + Orthophosphate (R05627, EC 3.6.1.27). Catalysed by undecaprenyl-diphosphatase: uppP (Msp_0014).

[Compounds on the reference map, across all species]
UDP-N-acetyl-alpha-D-glucosamine; Choline; D-Alanine; CDP-choline; Phosphatidylglycerol; CDP-glycerol; Choline phosphate; 1,2-Diacyl-sn-glycerol; CDP-ribitol; di-trans,poly-cis-Undecaprenyl diphosphate; UDP-2-acetamido-4-dehydro-2,6-dideoxyglucose; di-trans,poly-cis-Undecaprenyl phosphate; N-Acetyl-beta-D-mannosaminyl-(1->4)-N-acetyl-alpha-D-glucosaminyl-diphospho-ditrans,octacis-undecaprenol; UDP-D-glucose; UDP-D-galactose; UDP-N-acetyl-D-glucosamine; UDP-N-acetyl-D-galactosamine; UDP-N-acetyl-D-mannosamine; beta-GlcNAc-P-undecaprenol; N-Acetyl-alpha-D-glucosaminyl-diphospho-ditrans,octacis-undecaprenol; 4-O-[(2R)-1-Glycerophospho]-N-acetyl-beta-D-mannosaminyl-(1->4)-N-acetyl-alpha-D-glucosaminyl-diphospho-ditrans,octacis-undecaprenol; PolyGroP-WTA; alpha-Glycosylated WTA; Und-PP-GlcNAc-ManNAc-GroP-RboP; PolyRboP-WTA; beta-Glycosylated WTA; (Ala)1 (Glc)1 (GlcNAc)1 (Gro)1 (ManNAc)1 (Rib-ol)2 (*)1 (P)3 (PP-Und)1; (GlcNAc)1 (Gro)2 (ManNAc)1 (P)2 (PP-Und)1; (GlcNAc)1 (Gro)2 (ManNAc)1 (Rib-ol)1 (*)1 (P)3 (PP-Und)1; alpha-O-GlcNAcylated WTA; (Ala)1 (GlcNAc)2 (Gro)2 (ManNAc)1 (Rib-ol)1 (*)1 (P)3 (PP-Und)1; beta-O-GlcNAcylated WTA; (Ala)1 (GlcNAc)2 (Gro)2 (ManNAc)1 (Rib-ol)1 (*)1 (P)3 (PP-Und)1; (GlcNAc)2 (Gro)2 (ManNAc)1 (Rib-ol)1 (*)1 (P)3 (PP-Und)1; (Ala)1 (GlcNAc)2 (Gro)2 (ManNAc)1 (Rib-ol)1 (*)1 (P)3 (PP-Und)1; (Ala)1 (Glc)1 (GlcNAc)1 (Gro)2 (ManNAc)1 (*)1 (P)2 (PP-Und)1; beta-Glc-DAG; Glc2-DAG; GroP-Glc2DAG; Polyglycerolphosphate lipoteichoic acid; (DAG)1 (Glc)2 (GlcNAc)1 (Gro)2 (*)1 (P)2; (Ala)1 (DAG)1 (Glc)2 (GlcNAc)1 (Gro)2 (*)1 (P)2; alpha-Glc-DAG; GalGlc-DAG; GroP-Gal-Glc-DAG; Polyglycerolphosphate lipoteichoic acid; Und-P-Gal; (DAG)1 (Gal)2 (Glc)1 (Gro)2 (*)1 (P)2; (Ala)1 (DAG)1 (Gal)2 (Glc)1 (Gro)2 (*)1 (P)2; UDP-AATGal; (FucNAc4N)1 (PP-Und)1; (FucNAc4N)1 (Glc)1 (PP-Und)1; (FucNAc4N)1 (Glc)1 (Rib-ol)1 (P)1 (PP-Und)1; (FucNAc4N)1 (GalNAc)1 (Glc)1 (Rib-ol)1 (P)1 (PP-Und)1; (FucNAc4N)1 (GalNAc)2 (Glc)1 (Rib-ol)1 (P)1 (PP-Und)1; (Cho)1 (FucNAc4N)1 (GalNAc)2 (Glc)1 (Rib-ol)1 (P)2 (PP-Und)1; (Cho)2 (FucNAc4N)1 (GalNAc)2 (Glc)1 (Rib-ol)1 (P)3 (PP-Und)1; (Cho)4 (FucNAc4N)2 (GalNAc)4 (Glc)2 (Rib-ol)2 (*)1 (P)6 (PP-Und)1; (Cho)4 (DAG)1 (FucNAc4N)2 (GalNAc)4 (Glc)3 (Rib-ol)2 (*)1 (P)6

[Related pathways]
* Terpenoid backbone biosynthesis
